One subsystem of Gut microbiome atlas model msp_1100, a genome-scale metabolic model of unclassified Clostridiales 5 (metagenomic species pangenome msp_1100): 3 reactions.
The model file names no subsystems; reactions are grouped by the subsystem or pathway that their identifiers have in BiGG, VMH, KEGG or MetaCyc, so a group may be only a fragment of its pathway.

reaction | equation | compartment | EC | gene rule | PMID
UDPglucose 4-epimerase | UDP-glucose <=> UDP-galactose | cytosol | 5.1.3.2 | - | -
UDP-D-galactopyranose furanomutase | UDP-galactose <=> UDP-D-galacto-1,4-furanose | cytosol | 5.4.99.9 | - | -
ATP:D-tagatose-6-phosphate 1-phosphotransferase | ATP + D-Tagatose 6-phosphate => ADP + D-Tagatose 1,6-biphosphate | cytosol | 2.7.1.11, 2.7.1.144, 2.7.1.145, 2.7.1.56 | - | -

Subsystem: Galactose metabolism